One subsystem of EMBL GEMs Yaniella halotolerans DSM 15476, a genome-scale metabolic model of Yaniella halotolerans DSM 15476: 6 reactions and 7 genes.
The model file names no subsystems; reactions are grouped by the subsystem or pathway that their identifiers have in BiGG, VMH, KEGG or MetaCyc, so a group may be only a fragment of its pathway.

1. Isocitrate lyase, EC 4.1.3.1
   Isocitrate -> Glyoxylate + Succinate  (cytosol)
   Genes: WP_022870503.1

2. Malate synthase, EC 2.3.3.9
   Acetyl-CoA + Glyoxylate + H2O -> CoA + H+ + L-Malate  (cytosol)
   Genes: WP_022870502.1

3. Malic enzyme (NADP), EC 1.1.1.40
   L-Malate + NADP+ -> CO2 + NADPH + Pyruvate  (cytosol)
   Genes: WP_022870477.1

4. Inorganic diphosphatase, EC 3.6.1.1
   H2O + Diphosphate -> H+ + 2 Phosphate  (cytosol)
   Genes: WP_022869347.1 or WP_022869999.1 or WP_029629149.1

5. Inorganic triphosphatase, EC 3.6.1.25
   H2O + Inorganic triphosphate -> H+ + Phosphate + Diphosphate  (cytosol)
   Genes: WP_022869347.1

6. Phosphoenolpyruvate carboxykinase, EC 4.1.1.49
   ATP + Oxaloacetate -> ADP + CO2 + Phosphoenolpyruvate  (cytosol)
   Genes: WP_022870543.1

Subsystem: Anaplerotic Reactions